A KEGG organism pathway
Organism: Anaeromyxobacter oryzae (Prokaryotes > Bacteria > Myxococcota > Anaeromyxobacter)
Projected from a reference pathway through KEGG orthologs, so not all of it need apply to this organism.

[Genes]
* dnaE (AMOR_11450): DNA-directed DNA polymerase [K02337; EC 2.7.7.7]
* AMOR_15450: hypothetical protein [K02343; EC 2.7.7.7]
* AMOR_52240: hypothetical protein [K02340; EC 2.7.7.7]
* dnaN (AMOR_25140): DNA polymerase III subunit beta [K02338; EC 2.7.7.7]
* dnaC (AMOR_25980): replicative DNA helicase [K02314; EC 5.6.2.3]
* AMOR_17470: hypothetical protein [K03111]
* AMOR_33790: hypothetical protein [K03469; EC 3.1.26.4]
* rnhA (AMOR_00630): ribonuclease H [K03469; EC 3.1.26.4]
* AMOR_28590: ribonuclease HII [K03470; EC 3.1.26.4]
* polA (AMOR_52200): DNA polymerase [K02335; EC 2.7.7.7]
* ligA (AMOR_33470): DNA ligase [K01972; EC 6.5.1.2]

The pathway described above: DNA replication - Anaeromyxobacter oryzae
KEGG pathway aory03030
Class: Genetic Information Processing > Replication and repair
